Peptidoglycan biosynthesis in Streptococcus vulneris
Subsystem of 2853160.3 (emmamglass/ProbioticsAndWomensHealth), a genome-scale metabolic model of Streptococcus vulneris. It holds 7 reactions and 8 genes.
The model file names no subsystems; reactions are grouped by the subsystem or pathway that their identifiers have in BiGG, VMH, KEGG or MetaCyc, so a group may be only a fragment of its pathway.
The model names genes by KEGG entries, such as std:SPPN_02885. These are probably homologs, not this organism's own genes.

reaction | equation | compartment | EC | gene rule | PMID
rxn03901_c: Undecaprenyl-diphosphate phosphohydrolase | Bactoprenyl diphosphate + H2O => Undecaprenylphosphate + Phosphate + 2 H+ | cytosol | 3.6.1.27 | std:SPPN_02885 or smb:smi_1817 | -
rxn03903_c: Udpmurac(Oyl-L-Ala-D-Gamma-Glu-L-Lys-D-Ala-D-Ala):Undecaprenyl-Phosphate Phospho-N-Acetylmuramoyl-Pentapeptide-Transferase | UDPMurAc(oyl-L-Ala-D-gamma-Glu-L-Lys-D-Ala-D-Ala) + Undecaprenylphosphate <=> MurAc(oyl-L-Ala-D-gamma-Glu-L-Lys-D-Ala-D-Ala)-diphospho- undecaprenol + UMP | cytosol | 2.7.8.13 | smb:smi_1766 | -
rxn03904_c: Udp-N-Acetylmuramoyl-L-Alanyl-Gamma-D-Glutamyl-Meso-2,6-Diaminopimeloyl-D-Alanyl-D-Alanine:Undecaprenyl-Phosphate Phospho-N-Acetylmuramoyl-Pentapeptide-Transferase | UDP-N-acetylmuramoyl-L-alanyl-D-glutamyl-6-carboxy-L-lysyl-D-alanyl- D-alanine + Undecaprenylphosphate <=> Undecaprenyl-diphospho-N-acetylmuramoyl-L-alanyl-D-glutamyl-meso-2-6-diaminopimeloyl-D-alanyl-D-alanine + UMP | cytosol | 2.7.8.13 | smb:smi_1766 | -
rxn03408_c: Udp-N-Acetyl-D-Glucosamine:Undecaprenyl-Diphospho-N-Acetylmuramoyl-L-Alanyl-Gamma-D-Glutamyl-Meso-2,6-Diaminopimeloyl-D-Alanyl-D-Alanine 4-Beta-N-Acetylglucosaminlytransferase | Undecaprenyl-diphospho-N-acetylmuramoyl-L-alanyl-D-glutamyl-meso-2-6-diaminopimeloyl-D-alanyl-D-alanine + UDP-N-acetylglucosamine <=> Undecaprenyl-diphospho-N-acetylmuramoyl--N-acetylglucosamine-L-ala-D-glu-meso-2-6-diaminopimeloyl-D-ala-D-ala + UDP | cytosol | 2.4.1.227 | sgw:D7D53_01785 | -
rxn03933_c: Udp-N-Acetyl-D-Glucosamine:N-Acetyl-Alpha-D-Muramyl(Oyl-L-Ala-Gamma-D-Glu-L-Lys-D-Ala-D-Ala)-Diphosphoundecaprenol 4-Beta-N-Acetylglucosaminlytransferase | UDP-N-acetylglucosamine + MurAc(oyl-L-Ala-D-gamma-Glu-L-Lys-D-Ala-D-Ala)-diphospho- undecaprenol <=> Undecaprenyl-diphospho-N-acetylmuramoyl-(N-acetylglucosamine)-L-alanyl-gamma-D-glutamyl-L-lysyl-D-alanyl-D-alanine + UDP | cytosol | 2.4.1.227 | sgw:D7D53_01785 | -
rxn02009_c: Udp-N-Acetylmuramoyl-L-Alanyl-D-Glutamate:L-Lysine Gamma-Ligase (Adp-Forming) | ATP + L-Lysine + UDP-N-acetylmuramoyl-L-alanyl-D-glutamate => UDP-N-acetylmuramoyl-L-alanyl-D-glutamyl-L-lysine + ADP + Phosphate + H+ | cytosol | 6.3.2.7 | sgw:D7D53_05730 | -
rxn03140_c: Udp-N-Acetylmuramoyl-L-Alanyl-D-Glutamyl-L-Lysine:Alanyl-D-Alanine Ligase (Adp-Forming) | UDP-N-acetylmuramoyl-L-alanyl-D-glutamyl-L-lysine + ATP + Ala-Ala <=> UDP-N-acetylmuramoyl-L-alanyl-D-glutamyl-L-lysyl-D-alanyl-D-alanine + ADP + Phosphate + H+ | cytosol | 6.3.2.10 | halk:CUU95_12670 or snx:SPNOXC14670 or slac:SKTS_14590 | -